A KEGG organism pathway
Organism: Haloarcula marismortui ATCC 33800 (Prokaryotes > Archaea > Methanobacteriota > Haloarcula)
The steps and any description are KEGG's general ones. This genome's genes are matched to them by orthology.

[Reaction sequence 1]
Step 1: Propanoyl-CoA => (S)-Methylmalonyl-CoA. ATP + Propanoyl-CoA + HCO3- <=> ADP + Orthophosphate + (S)-Methylmalonyl-CoA (R01859, EC 6.4.1.3). Catalysed by acetyl-CoA/propionyl-CoA/long-chain acyl-CoA carboxylase, biotin carboxylase, biotin carboxyl carrier protein: KDQ40_09685, KDQ40_16795; acetyl-CoA/propionyl-CoA carboxylase carboxyl transferase subunit: KDQ40_09675, KDQ40_05740; acetyl-CoA/propionyl-CoA carboxylase, PccX subunit: KDQ40_09680, KDQ40_05745.
Step 2: (S)-Methylmalonyl-CoA <=> (R)-Methylmalonyl-CoA. (R)-Methylmalonyl-CoA <=> (S)-Methylmalonyl-CoA (R02765, EC 5.1.99.1). Catalysed by methylmalonyl-CoA/ethylmalonyl-CoA epimerase: mce (KDQ40_07000), KDQ40_16915.
Step 3: (R)-Methylmalonyl-CoA <=> Succinyl-CoA (R00833, EC 5.4.99.2). Catalysed by methylmalonyl-CoA mutase, N-terminal domain: KDQ40_06995, KDQ40_04125; methylmalonyl-CoA mutase, C-terminal domain: KDQ40_05600.

[Further reactions]
L-Leucine <=> 4-Methyl-2-oxopentanoate. L-Leucine + 2-Oxoglutarate <=> 4-Methyl-2-oxopentanoate + L-Glutamate (R01090, EC 2.6.1.42). Catalysed by branched-chain amino acid aminotransferase: KDQ40_12055, KDQ40_06670.
Enzyme N6-(dihydrolipoyl)lysine => Enzyme N6-(lipoyl)lysine. Enzyme N6-(dihydrolipoyl)lysine + NAD+ <=> Enzyme N6-(lipoyl)lysine + NADH + H+ (R07618, EC 1.8.1.4). Catalysed by dihydrolipoyl dehydrogenase: lpdA (KDQ40_12610), lpdA (KDQ40_17050).
3-Methylbutanoyl-CoA => 3-Methylcrotonyl-CoA. 3-Methylbutanoyl-CoA + FAD <=> 3-Methylcrotonyl-CoA + FADH2 (R04095, EC 1.3.8.7). Catalysed by acyl-CoA dehydrogenase: KDQ40_16790, KDQ40_00925.
(S)-2-Methylbutanoyl-CoA => 2-Methylbut-2-enoyl-CoA. (S)-2-Methylbutanoyl-CoA + Acceptor <=> 2-Methylbut-2-enoyl-CoA + Reduced acceptor (R03172, EC 1.3.8.1, 1.3.8.7). Catalysed by butyryl-CoA dehydrogenase: KDQ40_04980; acyl-CoA dehydrogenase: KDQ40_16790, KDQ40_00925.
2-Methylacetoacetyl-CoA => Propanoyl-CoA + Acetyl-CoA. Propanoyl-CoA + Acetyl-CoA <=> CoA + 2-Methylacetoacetyl-CoA (R00927, EC 2.3.1.16). Catalysed by acetyl-CoA acyltransferase: KDQ40_12780, KDQ40_16890.
Acetyl-CoA <=> Acetoacetyl-CoA. 2 Acetyl-CoA <=> CoA + Acetoacetyl-CoA (R00238, EC 2.3.1.16, 2.3.1.9). Catalysed by acetyl-CoA C-acetyltransferase: KDQ40_09945, KDQ40_16615, KDQ40_16880, KDQ40_05620, KDQ40_05765; acetyl-CoA acyltransferase: KDQ40_12780, KDQ40_16890.
Acetyl-CoA + Acetoacetyl-CoA => (S)-3-Hydroxy-3-methylglutaryl-CoA. (S)-3-Hydroxy-3-methylglutaryl-CoA + CoA <=> Acetyl-CoA + H2O + Acetoacetyl-CoA (R01978, EC 2.3.3.10). Catalysed by hydroxymethylglutaryl-CoA synthase: KDQ40_16885, KDQ40_02025.
2-Methylpropanoyl-CoA => 2-Methylprop-2-enoyl-CoA. 2-Methylpropanoyl-CoA + Acceptor <=> 2-Methylprop-2-enoyl-CoA + Reduced acceptor (R02661, EC 1.3.8.1, 1.3.8.7). Catalysed by butyryl-CoA dehydrogenase: KDQ40_04980; acyl-CoA dehydrogenase: KDQ40_16790, KDQ40_00925.
(S)-Methylmalonate semialdehyde => Methylmalonate. (S)-Methylmalonate semialdehyde + NAD+ + H2O <=> Methylmalonate + NADH + H+ (R03869, EC 1.2.1.3). Catalysed by aldehyde dehydrogenase (NAD+): KDQ40_08785, KDQ40_14015, KDQ40_14940, KDQ40_16860, KDQ40_18215, KDQ40_18225, KDQ40_00960, KDQ40_19560.
L-Valine <=> 3-Methyl-2-oxobutanoic acid. L-Valine + 2-Oxoglutarate <=> 3-Methyl-2-oxobutanoic acid + L-Glutamate (R01214, EC 2.6.1.42). Catalysed by branched-chain amino acid aminotransferase: KDQ40_12055, KDQ40_06670.
L-Isoleucine <=> (S)-3-Methyl-2-oxopentanoic acid. L-Isoleucine + 2-Oxoglutarate <=> (S)-3-Methyl-2-oxopentanoic acid + L-Glutamate (R02199, EC 2.6.1.42). Catalysed by branched-chain amino acid aminotransferase: KDQ40_12055, KDQ40_06670.

The pathway described above: Valine, leucine and isoleucine degradation - Haloarcula marismortui ATCC 33800
KEGG pathway hsin00280
Class: Metabolism > Amino acid metabolism

[Modules complete in this genome]
Propanoyl-CoA metabolism, propanoyl-CoA => succinyl-CoA (M00741)
